One subsystem of EMBL GEMs Lactobacillus capillatus DSM 19910, a genome-scale metabolic model of Lactobacillus capillatus DSM 19910: 8 reactions and 6 genes.
The model file names no subsystems; reactions are grouped by the subsystem or pathway that their identifiers have in BiGG, VMH, KEGG or MetaCyc, so a group may be only a fragment of its pathway.

reaction | equation | compartment | EC | gene rule | PMID
Deoxycytidine kinase | ATP + Deoxycytidine -> ADP + DCMP + H+ | cytosol | 2.7.1.145, 2.7.1.213, 2.7.1.74 | WP_057743106.1 | -
NAD kinase  GTP | GTP + NAD+ -> GDP + H+ + NADP+ | cytosol | 2.7.1.23 | WP_057742331.1 | -
NAD kinase  dATP | DATP + NAD+ -> DADP + H+ + NADP+ | cytosol | 2.7.1.23 | WP_057742331.1 | -
NAD kinase  dGTP | DGTP + NAD+ -> DGDP + H+ + NADP+ | cytosol | 2.7.1.23 | WP_057742331.1 | -
NAD kinase  dCTP | DCTP + NAD+ -> DCDP + H+ + NADP+ | cytosol | 2.7.1.23 | WP_057742331.1 | -
NAD kinase  dTTP | DTTP + NAD+ -> DTDP + H+ + NADP+ | cytosol | 2.7.1.23 | WP_057742331.1 | -
Phosphoribosylformylglycinamidine synthase | ATP + N2-Formyl-N1-(5-phospho-D-ribosyl)glycinamide + L-Glutamine + H2O -> ADP + 2-(Formamido)-N1-(5-phospho-D-ribosyl)acetamidine + L-Glutamate + 2 H+ + Phosphate | cytosol | 6.3.5.3 | WP_057742028.1 and WP_057742030.1 and WP_057742245.1 | -
Phosphoribosylaminoimidazole synthetase | ATP + 2-(Formamido)-N1-(5-phospho-D-ribosyl)acetamidine -> ADP + 5-amino-1-(5-phospho-D-ribosyl)imidazole + H+ + Phosphate | cytosol | 6.3.3.1 | WP_057742036.1 | -

Genes: WP_057743106.1, WP_057742331.1, WP_057742036.1, WP_057742028.1, WP_057742030.1, WP_057742245.1

Subsystem: Nucleotides and nucleic acids